IMP biosynthesis via de novo pathway in Duganella phyllosphaerae

Class: Purine metabolism. Proteins placed by automatic annotation (unreviewed entries).

Sub-pathway: IMP from 5-formamido-1-(5-phospho-D-ribosyl)imidazole-4-carboxamide
Step 1 of 1: IMP cyclohydrolase (EC 3.5.4.10); phosphoribosylaminoimidazolecarboxamide formyltransferase (EC 2.1.2.3). Genes: purH (DUPY_31060, A0A1E7WIE1)
  IMP + H2O = 5-formamido-1-(5-phospho-D-ribosyl)imidazole-4-carboxamide [RHEA:18445]
  (6R)-10-formyltetrahydrofolate + 5-amino-1-(5-phospho-beta-D-ribosyl)imidazole-4-carboxamide = 5-formamido-1-(5-phospho-D-ribosyl)imidazole-4-carboxamide + (6S)-5,6,7,8-tetrahydrofolate [RHEA:22192]

Sub-pathway: N(1)-(5-phospho-D-ribosyl)glycinamide from 5-phospho-alpha-D-ribose 1-diphosphate
Step 1 of 2: amidophosphoribosyltransferase (EC 2.4.2.14). Genes: purF (DUPY_21160, A0A1E7WQX4)
  5-phospho-beta-D-ribosylamine + L-glutamate + diphosphate = 5-phospho-alpha-D-ribose 1-diphosphate + L-glutamine + H2O [RHEA:14905]
Step 2 of 2: phosphoribosylamine--glycine ligase (EC 6.3.4.13). Genes: purD (DUPY_04040, A0A1E7X720)
  5-phospho-beta-D-ribosylamine + glycine + ATP = N(1)-(5-phospho-beta-D-ribosyl)glycinamide + ADP + phosphate + H(+) [RHEA:17453]

Sub-pathway: N(2)-formyl-N(1)-(5-phospho-D-ribosyl)glycinamide from N(1)-(5-phospho-D-ribosyl)glycinamide (10-formyl THF route)
Step 1 of 1: phosphoribosylglycinamide formyltransferase 1 (EC 2.1.2.2). Genes: purN (DUPY_33010, A0A1E7WHB9)
  N(1)-(5-phospho-beta-D-ribosyl)glycinamide + (6R)-10-formyltetrahydrofolate = N(2)-formyl-N(1)-(5-phospho-beta-D-ribosyl)glycinamide + (6S)-5,6,7,8-tetrahydrofolate + H(+) [RHEA:15053]

Sub-pathway: N(2)-formyl-N(1)-(5-phospho-D-ribosyl)glycinamide from N(1)-(5-phospho-D-ribosyl)glycinamide (formate route)
Step 1 of 1: phosphoribosylglycinamide formyltransferase 2 (EC 6.3.1.21). Genes: purT (DUPY_22020, A0A1E7WP36)
  N(1)-(5-phospho-beta-D-ribosyl)glycinamide + formate + ATP = N(2)-formyl-N(1)-(5-phospho-beta-D-ribosyl)glycinamide + ADP + phosphate + H(+) [RHEA:24829]

Sub-pathway: 5-amino-1-(5-phospho-D-ribosyl)imidazole from N(2)-formyl-N(1)-(5-phospho-D-ribosyl)glycinamide
Step 1 of 2: phosphoribosylformylglycinamidine synthase (EC 6.3.5.3). Genes: purL (DUPY_20590, A0A1E7WRK9)
  N(2)-formyl-N(1)-(5-phospho-beta-D-ribosyl)glycinamide + L-glutamine + ATP + H2O = 2-formamido-N(1)-(5-O-phospho-beta-D-ribosyl)acetamidine + L-glutamate + ADP + phosphate + H(+) [RHEA:17129]
Step 2 of 2: phosphoribosylformylglycinamidine cyclo-ligase (EC 6.3.3.1). Genes: purM (DUPY_28480, A0A1E7WJ52)
  2-formamido-N(1)-(5-O-phospho-beta-D-ribosyl)acetamidine + ATP = 5-amino-1-(5-phospho-beta-D-ribosyl)imidazole + ADP + phosphate + H(+) [RHEA:23032]

Sub-pathway: 5-amino-1-(5-phospho-D-ribosyl)imidazole-4-carboxylate from 5-amino-1-(5-phospho-D-ribosyl)imidazole (N5-CAIR route)
Step 1 of 2: 5-(carboxyamino)imidazole ribonucleotide synthase (EC 6.3.4.18). Genes: purK (DUPY_28200, A0A1E7WJ01)
  5-amino-1-(5-phospho-beta-D-ribosyl)imidazole + hydrogencarbonate + ATP = 5-carboxyamino-1-(5-phospho-D-ribosyl)imidazole + ADP + phosphate + 2 H(+) [RHEA:19317]
Step 2 of 2: 5-(carboxyamino)imidazole ribonucleotide mutase (EC 5.4.99.18). Genes: purE (DUPY_28210, A0A1E7WJE1)
  5-carboxyamino-1-(5-phospho-D-ribosyl)imidazole + H(+) = 5-amino-1-(5-phospho-D-ribosyl)imidazole-4-carboxylate [RHEA:13193]

Sub-pathway: 5-amino-1-(5-phospho-D-ribosyl)imidazole-4-carboxamide from 5-amino-1-(5-phospho-D-ribosyl)imidazole-4-carboxylate
Step 1 of 2: phosphoribosylaminoimidazolesuccinocarboxamide synthase (EC 6.3.2.6). Genes: purC (DUPY_28220, A0A1E7WIX5)
  5-amino-1-(5-phospho-D-ribosyl)imidazole-4-carboxylate + L-aspartate + ATP = (2S)-2-[5-amino-1-(5-phospho-beta-D-ribosyl)imidazole-4-carboxamido]succinate + ADP + phosphate + 2 H(+) [RHEA:22628]
Step 2 of 2: adenylosuccinate lyase (EC 4.3.2.2). Genes: purB (DUPY_30350, A0A1E7WJE8)
  (2S)-2-[5-amino-1-(5-phospho-beta-D-ribosyl)imidazole-4-carboxamido]succinate = 5-amino-1-(5-phospho-beta-D-ribosyl)imidazole-4-carboxamide + fumarate [RHEA:23920]
  N(6)-(1,2-dicarboxyethyl)-AMP = fumarate + AMP [RHEA:16853]

Sub-pathway: formate from 10-formyl-5,6,7,8-tetrahydrofolate
Step 1 of 1: formyltetrahydrofolate deformylase (EC 3.5.1.10). Genes: purU (DUPY_21700, A0A1E7WPT4)
  (6R)-10-formyltetrahydrofolate + H2O = (6S)-5,6,7,8-tetrahydrofolate + formate + H(+) [RHEA:19833]
